Propanoate degradation in Marinomonas spartinae

Class: Organic acid metabolism. Proteins placed by automatic annotation (unreviewed entries).

Member: aconitate hydratase (EC 4.2.1.3); 2-methylisocitrate dehydratase (EC 4.2.1.99). Genes: acnB (MSP8886_03061, A0A1A8TMN4)
  citrate = D-threo-isocitrate [RHEA:10336]
  (2S,3R)-3-hydroxybutane-1,2,3-tricarboxylate = 2-methyl-cis-aconitate + H2O [RHEA:17941]
Member: methylisocitrate lyase (EC 4.1.3.30). Genes: prpB (MSP8886_01490, A0A1A8TC88)
  (2S,3R)-3-hydroxybutane-1,2,3-tricarboxylate = pyruvate + succinate [RHEA:16809]
Member: 2-methylcitrate dehydratase (EC 4.2.1.79). Genes: prpD (MSP8886_01488, A0A1A8T956)
  (2S,3S)-2-methylcitrate = 2-methyl-cis-aconitate + H2O [RHEA:17725]
